L-proline biosynthesis in Morella rubra

Class: Amino-acid biosynthesis. Proteins placed by automatic annotation (unreviewed entries).

Sub-pathway: L-glutamate 5-semialdehyde from L-glutamate
Step 2 of 2: glutamate-5-semialdehyde dehydrogenase (EC 1.2.1.41); glutamate 5-kinase (EC 2.7.2.11). Genes: CJ030_MR0G006716 (A0A6A1UNH2), CJ030_MR3G014775 (A0A6A1VYE2)
  L-glutamate 5-semialdehyde + phosphate + NADP(+) = L-glutamyl 5-phosphate + NADPH + H(+) [RHEA:19541]
  L-glutamate + ATP = L-glutamyl 5-phosphate + ADP [RHEA:14877]

Sub-pathway: L-proline from L-glutamate 5-semialdehyde
Step 1 of 1: pyrroline-5-carboxylate reductase (EC 1.5.1.2). Genes: CJ030_MR2G023480 (A0A6A1WAH1)
  L-proline + NADP(+) = (S)-1-pyrroline-5-carboxylate + NADPH + 2 H(+) [RHEA:14109]
  L-proline + NAD(+) = (S)-1-pyrroline-5-carboxylate + NADH + 2 H(+) [RHEA:14105]

Not placed at a step:
Other members. Genes: CJ030_MR2G000405 (A0A6A1WIB3)
